# Base excision repair - Arthrobacter sulfonylureivorans
KEGG pathway asuf03410
Organism: Arthrobacter sulfonylureivorans (Prokaryotes > Bacteria > Actinomycetota > Arthrobacter)
Derived from the reference map by orthology, which does not show that the pathway is active here.
Class: Genetic Information Processing > Replication and repair

Genes
nth (MNQ99_04150): endonuclease III [K10773; EC 3.2.2.-, 4.2.99.18]
MNQ99_15835: uracil-DNA glycosylase [K03648; EC 3.2.2.27]
MNQ99_00475: A/G-specific adenine glycosylase [K03575; EC 3.2.2.31]
MNQ99_12295: DNA-3-methyladenine glycosylase [K03652; EC 3.2.2.21]
mutM (MNQ99_08570): bifunctional DNA-formamidopyrimidine glycosylase/DNA-(apurinic or apyrimidinic site) lyase [K10563; EC 3.2.2.23, 4.2.99.18]
MNQ99_17065: Fpg/Nei family DNA glycosylase [K10563; EC 3.2.2.23, 4.2.99.18]
MNQ99_09190: Fpg/Nei family DNA glycosylase [K05522; EC 3.2.2.-, 4.2.99.18]
MNQ99_16440: Fpg/Nei family DNA glycosylase [K05522; EC 3.2.2.-, 4.2.99.18]
MNQ99_03500: 3-methyladenine DNA glycosylase 2 [K01247; EC 3.2.2.21]
MNQ99_03510: DNA-3-methyladenine glycosylase I [K01246; EC 3.2.2.20]
MNQ99_11600: mismatch-specific DNA-glycosylase [K03649; EC 3.2.2.28]
MNQ99_00150: exodeoxyribonuclease III [K01142; EC 3.1.11.2]
MNQ99_14110: exodeoxyribonuclease III [K01142; EC 3.1.11.2]
polA (MNQ99_11200): DNA polymerase I [K02335; EC 2.7.7.7]
